L-lysine degradation via saccharopine pathway in Marinobacter pelagius

Class: Amino-acid degradation. Proteins placed by automatic annotation (unreviewed entries).

Sub-pathway: glutaryl-CoA from L-lysine
Step 6 of 6: dihydrolipoyllysine-residue succinyltransferase (EC 2.3.1.61). Genes: SAMN04487961_1963 (A0A1I4VWY4)
  N(6)-[(R)-dihydrolipoyl]-L-lysyl-[protein] + succinyl-CoA = N(6)-[(R)-S(8)-succinyldihydrolipoyl]-L-lysyl-[protein] + CoA [RHEA:15213]
